Clusters of the STRING functional association network
Organism: Microtetraspora glauca

Mixed, incl. Subtilase family, and Protein secretion: GCA_001570385_00071; GCA_001570385_00192; GCA_001570385_00580; GCA_001570385_01153; GCA_001570385_01154; GCA_001570385_01160; GCA_001570385_01161; GCA_001570385_01168; GCA_001570385_01170; GCA_001570385_01173; GCA_001570385_01830; GCA_001570385_01831; GCA_001570385_02449; GCA_001570385_02610; GCA_001570385_02944; GCA_001570385_03083; GCA_001570385_03215; GCA_001570385_03522; GCA_001570385_03581; GCA_001570385_05264; GCA_001570385_05636; GCA_001570385_05973; GCA_001570385_06514; GCA_001570385_06584; GCA_001570385_06848; GCA_001570385_07519; GCA_001570385_07738; GCA_001570385_07767; GCA_001570385_08374; GCA_001570385_08375; GCA_001570385_08570
Mixed, incl. Subtilase family, and PAP2 superfamily: GCA_001570385_00071; GCA_001570385_00192; GCA_001570385_00580; GCA_001570385_02610; GCA_001570385_02944; GCA_001570385_03083; GCA_001570385_03581; GCA_001570385_05264; GCA_001570385_05636; GCA_001570385_05973; GCA_001570385_06514; GCA_001570385_06584; GCA_001570385_06848; GCA_001570385_07519; GCA_001570385_07738; GCA_001570385_07767; GCA_001570385_08374; GCA_001570385_08375; GCA_001570385_08570
Mixed, incl. Subtilase family, and Biological process involved in symbiotic interaction: GCA_001570385_00071; GCA_001570385_00192; GCA_001570385_00580; GCA_001570385_02610; GCA_001570385_03083; GCA_001570385_03581; GCA_001570385_05264; GCA_001570385_06514; GCA_001570385_06584; GCA_001570385_06848; GCA_001570385_07738; GCA_001570385_08570
Mixed, incl. Subtilase family, and Amino sugar and nucleotide sugar metabolism: GCA_001570385_00071; GCA_001570385_05264; GCA_001570385_06514; GCA_001570385_06584; GCA_001570385_06848; GCA_001570385_08570
Subtilase family, and Evasion of host immune response: GCA_001570385_01153; GCA_001570385_01154; GCA_001570385_01168; GCA_001570385_01170; GCA_001570385_02449
Mixed, incl. Porin activity, and Protein import: GCA_001570385_00572; GCA_001570385_01565; GCA_001570385_02516; GCA_001570385_04150; GCA_001570385_04151; GCA_001570385_05273; GCA_001570385_05775; GCA_001570385_05816; GCA_001570385_05822; GCA_001570385_06311; GCA_001570385_06693; GCA_001570385_07294; GCA_001570385_07683; GCA_001570385_07684
Porin activity, and Protein import: GCA_001570385_01565; GCA_001570385_02516; GCA_001570385_05273; GCA_001570385_05816; GCA_001570385_05822; GCA_001570385_07294; GCA_001570385_07683; GCA_001570385_07684
Mixed, incl. Subtilase family, and 6-O-methylguanine DNA methyltransferase, DNA binding domain: GCA_001570385_06437; GCA_001570385_06438; GCA_001570385_06439; GCA_001570385_06440; GCA_001570385_06441; GCA_001570385_06442
Mixed, incl. Tuberculosis, and Amino sugar and nucleotide sugar metabolism: GCA_001570385_01162; GCA_001570385_01163; GCA_001570385_01164; GCA_001570385_01165; GCA_001570385_01167
Mixed, incl. DNA primase activity, and Protein of unknown function (DUF2637): GCA_001570385_06950; GCA_001570385_06951; GCA_001570385_06952; GCA_001570385_06953; GCA_001570385_06954
Polysaccharide deacetylase, and Sortase domain: GCA_001570385_01059; GCA_001570385_01582; GCA_001570385_02502; GCA_001570385_02503; GCA_001570385_02504; GCA_001570385_02523; GCA_001570385_02524; GCA_001570385_02651; GCA_001570385_02652; GCA_001570385_03067; GCA_001570385_07476
Polysaccharide deacetylase: GCA_001570385_01059; GCA_001570385_01582; GCA_001570385_02651; GCA_001570385_02652; GCA_001570385_03067; GCA_001570385_07476
Mostly uncharacterized, incl. Cell projection, and Transcription factor WhiB: GCA_001570385_00778; GCA_001570385_00779; GCA_001570385_00783; GCA_001570385_00785; GCA_001570385_00786; GCA_001570385_00787; GCA_001570385_00788; GCA_001570385_00789; GCA_001570385_00790; GCA_001570385_00791; GCA_001570385_00792; GCA_001570385_00793; GCA_001570385_00794; GCA_001570385_00795; GCA_001570385_00796; GCA_001570385_00797
Mostly uncharacterized, incl. Cell projection, and Transcription factor WhiB: GCA_001570385_00785; GCA_001570385_00786; GCA_001570385_00787; GCA_001570385_00788; GCA_001570385_00789; GCA_001570385_00790; GCA_001570385_00791; GCA_001570385_00792; GCA_001570385_00793; GCA_001570385_00794; GCA_001570385_00795
Mixed, incl. Cell projection, and Protein of unknown function (DUF2637): GCA_001570385_00785; GCA_001570385_00788; GCA_001570385_00789; GCA_001570385_00790; GCA_001570385_00791
Mostly uncharacterized, incl. GDSL-like Lipase/Acylhydrolase family, and MOSC domain: GCA_001570385_00483; GCA_001570385_00484; GCA_001570385_00485; GCA_001570385_00491; GCA_001570385_00493; GCA_001570385_00494; GCA_001570385_00495; GCA_001570385_02945; GCA_001570385_03101; GCA_001570385_03102; GCA_001570385_03103; GCA_001570385_03104; GCA_001570385_03105; GCA_001570385_03456; GCA_001570385_06143; GCA_001570385_06144; GCA_001570385_06145; GCA_001570385_07750
Mostly uncharacterized, incl. MOSC domain, and Lactone biosynthetic process: GCA_001570385_02945; GCA_001570385_03101; GCA_001570385_03102; GCA_001570385_03103; GCA_001570385_03104; GCA_001570385_03105; GCA_001570385_03456; GCA_001570385_06143; GCA_001570385_06144; GCA_001570385_06145; GCA_001570385_07750
Mixed, incl. Lactone biosynthetic process, and D-serine metabolic process: GCA_001570385_02945; GCA_001570385_03101; GCA_001570385_03456; GCA_001570385_06143; GCA_001570385_07750
Mixed, incl. Protein of unknown function, DUF488, and Exodeoxyribonuclease V complex: GCA_001570385_00483; GCA_001570385_00484; GCA_001570385_00485; GCA_001570385_00491; GCA_001570385_00493; GCA_001570385_00494; GCA_001570385_00495
Mixed, incl. TadE-like protein, and Type II secretion system (T2SS), protein F: GCA_001570385_00709; GCA_001570385_00710; GCA_001570385_00711; GCA_001570385_00712; GCA_001570385_00713; GCA_001570385_00714; GCA_001570385_00715; GCA_001570385_00716; GCA_001570385_00717; GCA_001570385_00720; GCA_001570385_00721; GCA_001570385_00765; GCA_001570385_01174; GCA_001570385_01175; GCA_001570385_01176; GCA_001570385_01177; GCA_001570385_01178; GCA_001570385_01179; GCA_001570385_01180; GCA_001570385_01181; GCA_001570385_01182; GCA_001570385_01184; GCA_001570385_01185; GCA_001570385_01755; GCA_001570385_01756; GCA_001570385_01757; GCA_001570385_01758; GCA_001570385_01810; GCA_001570385_01811; GCA_001570385_01812; GCA_001570385_01814; GCA_001570385_01967; GCA_001570385_01968; GCA_001570385_01970; GCA_001570385_01971; GCA_001570385_01972; GCA_001570385_01973; GCA_001570385_01974; GCA_001570385_01975; GCA_001570385_01976; GCA_001570385_01977; GCA_001570385_01978; GCA_001570385_01979
Mixed, incl. TadE-like protein, and Type II secretion system (T2SS), protein F: GCA_001570385_00709; GCA_001570385_00711; GCA_001570385_00713; GCA_001570385_00715; GCA_001570385_00717; GCA_001570385_00720; GCA_001570385_00721; GCA_001570385_01174; GCA_001570385_01175; GCA_001570385_01176; GCA_001570385_01177; GCA_001570385_01178; GCA_001570385_01179; GCA_001570385_01180; GCA_001570385_01181; GCA_001570385_01182; GCA_001570385_01184; GCA_001570385_01185; GCA_001570385_01810; GCA_001570385_01811; GCA_001570385_01812; GCA_001570385_01814; GCA_001570385_01967; GCA_001570385_01968; GCA_001570385_01970; GCA_001570385_01971; GCA_001570385_01972; GCA_001570385_01973; GCA_001570385_01974; GCA_001570385_01975; GCA_001570385_01976; GCA_001570385_01977; GCA_001570385_01978; GCA_001570385_01979
Mixed, incl. TadE-like protein, and Lysin motif: GCA_001570385_00709; GCA_001570385_00711; GCA_001570385_00713; GCA_001570385_00715; GCA_001570385_00717; GCA_001570385_00720; GCA_001570385_00721; GCA_001570385_01810; GCA_001570385_01811; GCA_001570385_01812; GCA_001570385_01814; GCA_001570385_01967; GCA_001570385_01968; GCA_001570385_01970; GCA_001570385_01971; GCA_001570385_01972; GCA_001570385_01973; GCA_001570385_01974; GCA_001570385_01975; GCA_001570385_01976; GCA_001570385_01977; GCA_001570385_01978; GCA_001570385_01979
Mixed, incl. TadE-like protein, and Lysin motif: GCA_001570385_00709; GCA_001570385_00711; GCA_001570385_00713; GCA_001570385_00715; GCA_001570385_00717; GCA_001570385_00720; GCA_001570385_00721; GCA_001570385_01810; GCA_001570385_01811; GCA_001570385_01812; GCA_001570385_01814
Mixed, incl. Type II secretion system (T2SS), protein F, and Biosynthesis of type II polyketide products: GCA_001570385_00709; GCA_001570385_00711; GCA_001570385_00713; GCA_001570385_00715; GCA_001570385_00717
Mixed, incl. Type II secretion system (T2SS), protein F, and TadE-like protein: GCA_001570385_01970; GCA_001570385_01971; GCA_001570385_01972; GCA_001570385_01973; GCA_001570385_01974; GCA_001570385_01975; GCA_001570385_01976; GCA_001570385_01977; GCA_001570385_01978; GCA_001570385_01979
Type II secretion system (T2SS), protein F, and This domain family includes a range of different proteins. Such as antifreeze proteins and flagellar FlgA proteins, and CpaB pilus proteins.: GCA_001570385_01971; GCA_001570385_01973; GCA_001570385_01974; GCA_001570385_01976; GCA_001570385_01977
Mixed, incl. NAD(P)H-binding , and Serine aminopeptidase, S33: GCA_001570385_00306; GCA_001570385_00575; GCA_001570385_00818; GCA_001570385_04539; GCA_001570385_05434; GCA_001570385_06260
Mixed, incl. TadE-like protein, and Putative Flp pilus-assembly TadE/G-like: GCA_001570385_01174; GCA_001570385_01175; GCA_001570385_01176; GCA_001570385_01177; GCA_001570385_01178; GCA_001570385_01179; GCA_001570385_01180; GCA_001570385_01181; GCA_001570385_01182; GCA_001570385_01184; GCA_001570385_01185
Mixed, incl. Cell projection assembly, and Type II secretion system (T2SS), protein F: GCA_001570385_01174; GCA_001570385_01175; GCA_001570385_01176; GCA_001570385_01177; GCA_001570385_01178
Type II secretion system (T2SS), protein F, and This domain family includes a range of different proteins. Such as antifreeze proteins and flagellar FlgA proteins, and CpaB pilus proteins.: GCA_001570385_00765; GCA_001570385_01755; GCA_001570385_01756; GCA_001570385_01757; GCA_001570385_01758
Mixed, incl. Lytic transglycosylase activity, and AAA-like domain: GCA_001570385_00748; GCA_001570385_00749; GCA_001570385_00750; GCA_001570385_00751; GCA_001570385_00752; GCA_001570385_00753; GCA_001570385_00754; GCA_001570385_00755; GCA_001570385_00756; GCA_001570385_00757; GCA_001570385_00758; GCA_001570385_00759; GCA_001570385_01928; GCA_001570385_01929; GCA_001570385_01930; GCA_001570385_01931; GCA_001570385_01932; GCA_001570385_01933; GCA_001570385_01934; GCA_001570385_01935; GCA_001570385_01936; GCA_001570385_02325; GCA_001570385_07104; GCA_001570385_07105; GCA_001570385_08172; GCA_001570385_08173; GCA_001570385_08174
Mixed, incl. Lytic transglycosylase activity, and AAA-like domain: GCA_001570385_00748; GCA_001570385_00749; GCA_001570385_00750; GCA_001570385_00751; GCA_001570385_00752; GCA_001570385_00753; GCA_001570385_00754; GCA_001570385_00755; GCA_001570385_00756; GCA_001570385_00757; GCA_001570385_00758; GCA_001570385_00759; GCA_001570385_01928; GCA_001570385_01929; GCA_001570385_01930; GCA_001570385_01931; GCA_001570385_01932; GCA_001570385_01933; GCA_001570385_01934; GCA_001570385_01935; GCA_001570385_01936
Mixed, incl. Lytic transglycosylase activity, and AAA-like domain: GCA_001570385_00748; GCA_001570385_00749; GCA_001570385_00750; GCA_001570385_00751; GCA_001570385_00752; GCA_001570385_00753; GCA_001570385_00754; GCA_001570385_00755; GCA_001570385_00756; GCA_001570385_00757; GCA_001570385_00758; GCA_001570385_00759
Mixed, incl. AAA-like domain, and PrgI family protein: GCA_001570385_00749; GCA_001570385_00751; GCA_001570385_00753; GCA_001570385_00754; GCA_001570385_00755
Mixed, incl. AAA-like domain, and PrgI family protein: GCA_001570385_01930; GCA_001570385_01931; GCA_001570385_01932; GCA_001570385_01933; GCA_001570385_01934
Mixed, incl. Flavoprotein, and Nucleotidyltransferase domain: GCA_001570385_02325; GCA_001570385_07104; GCA_001570385_07105; GCA_001570385_08172; GCA_001570385_08173; GCA_001570385_08174
Mostly uncharacterized, incl. FtsK/SpoIIIE family, and Helix-turn-helix domain: GCA_001570385_00677; GCA_001570385_00678; GCA_001570385_00679; GCA_001570385_00680; GCA_001570385_00681; GCA_001570385_00682; GCA_001570385_00683; GCA_001570385_00684; GCA_001570385_02258; GCA_001570385_02259; GCA_001570385_02260; GCA_001570385_02474; GCA_001570385_02475; GCA_001570385_02476; GCA_001570385_02477; GCA_001570385_02478; GCA_001570385_02479; GCA_001570385_02480; GCA_001570385_03370; GCA_001570385_03602; GCA_001570385_04090; GCA_001570385_05103; GCA_001570385_06064; GCA_001570385_07363; GCA_001570385_07364; GCA_001570385_07365; GCA_001570385_07366; GCA_001570385_07367; GCA_001570385_07650; GCA_001570385_07651; GCA_001570385_07652; GCA_001570385_07653; GCA_001570385_08177; GCA_001570385_08178; GCA_001570385_08179; GCA_001570385_08180; GCA_001570385_08181; GCA_001570385_08182; GCA_001570385_08183; GCA_001570385_08184
Mostly uncharacterized, incl. FtsK/SpoIIIE family, and RNA degradation: GCA_001570385_00677; GCA_001570385_00678; GCA_001570385_00679; GCA_001570385_00680; GCA_001570385_00681; GCA_001570385_00682; GCA_001570385_00683; GCA_001570385_00684; GCA_001570385_02258; GCA_001570385_02259; GCA_001570385_02260; GCA_001570385_02474; GCA_001570385_02475; GCA_001570385_02476; GCA_001570385_02477; GCA_001570385_02478; GCA_001570385_02479; GCA_001570385_02480; GCA_001570385_03370; GCA_001570385_03602; GCA_001570385_04090; GCA_001570385_05103; GCA_001570385_06064; GCA_001570385_07650; GCA_001570385_07651; GCA_001570385_07652; GCA_001570385_07653; GCA_001570385_08177; GCA_001570385_08178; GCA_001570385_08179; GCA_001570385_08180; GCA_001570385_08181; GCA_001570385_08182; GCA_001570385_08183; GCA_001570385_08184
